Tetrahydrofolate interconversion in Mucor plumbeus

Class: One-carbon metabolism. Proteins placed by automatic annotation (unreviewed entries).

Member: glycine hydroxymethyltransferase (EC 2.1.2.1). Genes: INT46_005235 (A0A8H7RNM9), INT46_010153 (A0A8H7URP5)
  (6R)-5,10-methylene-5,6,7,8-tetrahydrofolate + glycine + H2O = (6S)-5,6,7,8-tetrahydrofolate + L-serine [RHEA:15481]
Other members. Genes: INT46_010084 (A0A8H7QCQ5), INT46_010853 (A0A8H7QNE5), INT46_009879 (A0A8H7RMA3), INT46_010946 (A0A8H7UTR0), INT46_006342 (A0A8H7UV74)
